Amino acid metabolism > amino acid degradation > branched-chain amino acids > leucine > methylcrotonoyl-CoA carboxylase heterodimer > subunit beta
Lotus japonicus, MapMan bin assignment (MapMan store resource 543)

Identifier: 4.6.7.5.1.2
Parent bin: Amino acid metabolism > amino acid degradation > branched-chain amino acids > leucine > methylcrotonoyl-CoA carboxylase heterodimer

Genes assigned to this bin (1):
- lotjagi4g1v0075200
